Organism: Bipolaris victoriae FI3. Proteins placed by automatic annotation (unreviewed entries).

Member: very-long-chain (3R)-3-hydroxyacyl-CoA dehydratase (EC 4.2.1.134). Genes: COCVIDRAFT_41016 (W7DZ33), COCVIDRAFT_92927 (W7EZN3)
  a very-long-chain (3R)-3-hydroxyacyl-CoA = a very-long-chain (2E)-enoyl-CoA + H2O [RHEA:45812]
Member: very-long-chain 3-oxoacyl-CoA reductase (EC 1.1.1.330). Genes: COCVIDRAFT_35661 (W7EG19)
  a very-long-chain (3R)-3-hydroxyacyl-CoA + NADP(+) = a very-long-chain 3-oxoacyl-CoA + NADPH + H(+) [RHEA:48680]

Pathway: fatty acid biosynthesis (lipid metabolism) in Bipolaris victoriae FI3.
